A KEGG organism pathway
Organism: Pseudomonas cimarronensis MAC6 (Prokaryotes > Bacteria > other Gammaproteobacteria > Pseudomonadales)
Genes are placed on KEGG's reference pathway by orthology. The organism may not use every step.
Only part of this genome's gene assignments is listed here.

[Reactions]
Crotonoyl-CoA => (S)-3-Hydroxybutanoyl-CoA. (S)-3-Hydroxybutanoyl-CoA <=> Crotonoyl-CoA + H2O (R03026, EC 4.2.1.17). Catalysed by 3-hydroxyacyl-CoA dehydrogenase / enoyl-CoA hydratase / 3-hydroxybutyryl-CoA epimerase / enoyl-CoA isomerase: fadB (ACOCLD_09745).
(S)-3-Hydroxybutanoyl-CoA <=> Acetoacetyl-CoA. (S)-3-Hydroxybutanoyl-CoA + NAD+ <=> Acetoacetyl-CoA + NADH + H+ (R01975, EC 1.1.1.35). Catalysed by 3-hydroxyacyl-CoA dehydrogenase / enoyl-CoA hydratase / 3-hydroxybutyryl-CoA epimerase / enoyl-CoA isomerase: fadB.
Acetoacetyl-CoA => Acetyl-CoA. 2 Acetyl-CoA <=> CoA + Acetoacetyl-CoA (R00238, EC 2.3.1.9). Catalysed by acetyl-CoA C-acetyltransferase: ACOCLD_07065.
[Dihydrolipoyllysine-residue succinyltransferase] S-glutaryldihydrolipoyllysine => Glutaryl-CoA. Glutaryl-CoA + Enzyme N6-(dihydrolipoyl)lysine <=> CoA + [Dihydrolipoyllysine-residue succinyltransferase] S-glutaryldihydrolipoyllysine (R02571, EC 2.3.1.61). Catalysed by 2-oxoglutarate dehydrogenase E2 component (dihydrolipoamide succinyltransferase): odhB (ACOCLD_12115).
Enzyme N6-(dihydrolipoyl)lysine => Enzyme N6-(lipoyl)lysine. Enzyme N6-(dihydrolipoyl)lysine + NAD+ <=> Enzyme N6-(lipoyl)lysine + NADH + H+ (R07618, EC 1.8.1.4). Catalysed by dihydrolipoyl dehydrogenase: lpdA (ACOCLD_11415), lpdA (ACOCLD_12120).

This pathway is Lysine degradation - Pseudomonas cimarronensis MAC6.
KEGG pathway pcim00310
Class: Metabolism > Amino acid metabolism
